Pathway: Fatty acid biosynthesis - Finegoldia magna
KEGG pathway fma00061
Organism: Finegoldia magna (Prokaryotes > Bacteria > other Bacillota > Finegoldia)
Projected from a reference pathway through KEGG orthologs, so not all of it need apply to this organism.
Class: Metabolism > Lipid metabolism

[Reactions]
Acetoacetyl-[acp] <=> (3R)-3-Hydroxybutanoyl-[acyl-carrier protein]. (3R)-3-Hydroxybutanoyl-[acyl-carrier protein] + NADP+ <=> Acetoacetyl-[acp] + NADPH + H+ (R04533, EC 1.1.1.100). Catalysed by 3-oxoacyl-[acyl-carrier protein] reductase: FMG_0818.
3-Oxohexanoyl-[acp] <=> (3R)-3-Hydroxyhexanoyl-[acyl-carrier protein]. (3R)-3-Hydroxyhexanoyl-[acyl-carrier protein] + NADP+ <=> 3-Oxohexanoyl-[acp] + NADPH + H+ (R04953, EC 1.1.1.100). Catalysed by 3-oxoacyl-[acyl-carrier protein] reductase: FMG_0818.
3-Oxooctanoyl-[acp] <=> (3R)-3-Hydroxyoctanoyl-[acyl-carrier protein]. (3R)-3-Hydroxyoctanoyl-[acyl-carrier protein] + NADP+ <=> 3-Oxooctanoyl-[acp] + NADPH + H+ (R04536, EC 1.1.1.100). Catalysed by 3-oxoacyl-[acyl-carrier protein] reductase: FMG_0818.
3-Oxodecanoyl-[acp] <=> (3R)-3-Hydroxydecanoyl-[acyl-carrier protein]. (3R)-3-Hydroxydecanoyl-[acyl-carrier protein] + NADP+ <=> 3-Oxodecanoyl-[acp] + NADPH (R04534, EC 1.1.1.100). Catalysed by 3-oxoacyl-[acyl-carrier protein] reductase: FMG_0818.
3-Oxododecanoyl-[acp] <=> (3R)-3-Hydroxydodecanoyl-[acyl-carrier protein]. (3R)-3-Hydroxydodecanoyl-[acyl-carrier protein] + NADP+ <=> 3-Oxododecanoyl-[acp] + NADPH + H+ (R04964, EC 1.1.1.100). Catalysed by 3-oxoacyl-[acyl-carrier protein] reductase: FMG_0818.
3-Oxotetradecanoyl-[acp] <=> (3R)-3-Hydroxytetradecanoyl-[acyl-carrier protein]. (3R)-3-Hydroxytetradecanoyl-[acyl-carrier protein] + NADP+ <=> 3-Oxotetradecanoyl-[acp] + NADPH + H+ (R04566, EC 1.1.1.100). Catalysed by 3-oxoacyl-[acyl-carrier protein] reductase: FMG_0818.
3-Oxohexadecanoyl-[acp] <=> (3R)-3-Hydroxypalmitoyl-[acyl-carrier protein]. (3R)-3-Hydroxypalmitoyl-[acyl-carrier protein] + NADP+ <=> 3-Oxohexadecanoyl-[acp] + NADPH + H+ (R04543, EC 1.1.1.100). Catalysed by 3-oxoacyl-[acyl-carrier protein] reductase: FMG_0818.
3-Oxoacyl-[acyl-carrier protein] <=> (3R)-3-Hydroxyacyl-[acyl-carrier protein]. (3R)-3-Hydroxyacyl-[acyl-carrier protein] + NADP+ <=> 3-Oxoacyl-[acyl-carrier protein] + NADPH + H+ (R02767, EC 1.1.1.100). Catalysed by 3-oxoacyl-[acyl-carrier protein] reductase: FMG_0818.
3-Oxostearoyl-[acp] <=> (3R)-3-Hydroxyoctadecanoyl-[acyl-carrier protein]. 3-Oxostearoyl-[acp] + NADPH + H+ <=> (3R)-3-Hydroxyoctadecanoyl-[acyl-carrier protein] + NADP+ (R07763, EC 1.1.1.100). Catalysed by 3-oxoacyl-[acyl-carrier protein] reductase: FMG_0818.

[Other genes on the map]
FMG_0849: acyl carrier protein [K02078]
